KBase model GCF_000172995.2, a genome-scale metabolic model of Halogeometricum borinquense DSM 11551: subsystems with one or two reactions
The model file names no subsystems; reactions are grouped by the subsystem or pathway that their identifiers have in BiGG, VMH, KEGG or MetaCyc, so a group may be only a fragment of its pathway.

1. Isochorismate pyruvate-hydrolase, EC 3.3.2.1
   H2O + Isochorismate -> Pyruvate + 2,3-Dihydroxy-2,3-dihydrobenzoate  (cytosol)
   Genes: HBOR_RS03565
Subsystem: Biosynthesis of siderophore group nonribosomal peptides

1. (S)-3-Hydroxybutanoyl-CoA:NADP+ oxidoreductase, EC 1.1.1.157
   NADP + (S)-3-Hydroxybutyryl-CoA <-> NADPH + H+ + Acetoacetyl-CoA  (cytosol)
   Genes: HBOR_RS18430 and HBOR_RS08650
Subsystem: Benzoate degradation

1. Sulfate adenyltransferase
   H2O + ATP + GTP + Sulfate <-> Phosphate + PPi + GDP + H+ + APS  (cytosol)
   Genes: HBOR_RS10945 and HBOR_RS10950
2. O3-acetyl-L-serine:thiosulfate 2-amino-2-carboxyethyltransferase (reducing, L-cysteine-forming), EC 2.5.1.47, 2.5.1.49
   H2S2O3 + O-Acetyl-L-serine + trdrd -> Acetate + H+ + Sulfite + L-Cysteine + trdox  (cytosol)
   Genes: HBOR_RS07545
Subsystem: Cysteine Metabolism

1. sn-glycerol 3-phosphate:ubiquinone-8 oxidoreductase, EC 1.1.5.3, 1.1.99.5
   Glycerol-3-phosphate + Ubiquinone-8 -> Glycerone-phosphate + Ubiquinol-8  (cytosol)
   Genes: glpB [HBOR_RS08155] and glpA [HBOR_RS08160]
2. anaerobic glycerol-3-phosphate dehydrogenase, EC 1.1.5.3, 1.1.99.5
   Glycerol-3-phosphate + 2-Demethylmenaquinone 8 -> Glycerone-phosphate + 2-Demethylmenaquinol 8  (cytosol)
   Genes: glpB [HBOR_RS08155] and glpA [HBOR_RS08160]
Subsystem: glycerol-3-phosphate to cytochrome bo oxidase electron transfer

1. diphosphate phosphohydrolase, EC 3.6.1.1
   H2O + PPi -> 2 Phosphate + H+  (cytosol)
   Genes: HBOR_RS12010
Subsystem: (aminomethyl)phosphonate degradation

1. 5-Oxopent-3-ene-1,2,5-tricarboxylate carboxy-lyase, EC 4.1.1.68
   H+ + 5-Carboxy-2-oxohept-3-enedioate -> CO2 + 2-Hydroxyhepta-2,4-dienedioate  (cytosol)
   Genes: HBOR_RS09325
2. rxn02885, EC 5.3.2.M1, 5.3.3.-
   2-Hydroxyhepta-2,4-dienedioate -> 2-Oxohept-3-enedioate  (cytosol)
   Genes: HBOR_RS09325
Subsystem: Tyrosine metabolism

1. L-Serine hydro-lyase (adding homocysteine), EC 4.2.1.22
   L-Serine + Homocysteine <-> H2O + Cystathionine  (cytosol)
   Genes: HBOR_RS08680
Subsystem: Methionine Metabolism

1. H2Ot5
   H2O [cytosol] -> H2O [extracellular space]
Subsystem: Transport, Vacuolar

1. dihydroorotic acid (menaquinone-8), EC 1.3.3.1
   S-Dihydroorotate + Menaquinone 8 -> Orotate + Menaquinol 8  (cytosol)
   Genes: HBOR_RS01520
Subsystem: Purine and Pyrimidine Biosynthesis

1. (5-Glutamyl)-peptide:amino-acid 5-glutamyltransferase, EC 2.3.2.2
   L-Glutamate + L-3-Cyanoalanine <-> H2O + gamma-Glutamyl-beta-cyanoalanine  (cytosol)
   Genes: ggt [HBOR_RS02825]
Subsystem: Cyanoamino acid metabolism

1. Sedoheptulose 1,7-bisphosphate D-glyceraldehyde-3-phosphate-lyase, EC 4.1.2.-, 4.1.2.13
   Sedoheptulose 1,7-bisphosphate <-> Glycerone-phosphate + D-Erythrose4-phosphate  (cytosol)
   Genes: fba [HBOR_RS08385]
2. D-Fructose 6-phosphate:D-glyceraldehyde-3-phosphate glycolaldehyde transferase, EC 2.2.1.1
   D-fructose-6-phosphate + Glyceraldehyde3-phosphate -> D-Xylulose5-phosphate + D-Erythrose4-phosphate  (cytosol)
Subsystem: Carbon fixation in photosynthetic organisms

1. Undecaprenyl-diphospho-N-acetylmuramoyl-(N-acetylglucosamine)-, EC 6.3.1.2
   ATP + NH3 + Undecaprenyl-diphospho-N-acetylmuramoyl-(N-acetylglucosamine)-L-alanyl-D-glutamyl-L-lysyl-D-alanyl-D-alanine -> ADP + Phosphate + H+ + Undecaprenyl-diphospho-N-acetylmuramoyl-(N-acetylglucosamine)-L-alanyl-D-glutaminyl-L-lysyl-D-alanyl-D-alanine  (cytosol)
   Genes: HBOR_RS17365 and glnA2 [HBOR_RS17465] and glnA [HBOR_RS14255]
Subsystem: Peptidoglycan Metabolism

1. Acylamide aminohydrolase, EC 3.5.1.4
   H2O + Benzamide -> NH3 + Benzoate  (cytosol)
   Genes: HBOR_RS02055
2. 4-Nitrophenyl phosphate phosphohydrolase, EC 3.1.3.1, 3.1.3.2, 3.1.3.41
   H2O + 4-Nitrophenyl phosphate -> Phosphate + PNP  (cytosol)
   Genes: HBOR_RS09335
Subsystem: Aminobenzoate degradation

1. UTP:alpha-D-glucose-1-phosphate uridylyltransferase, EC 2.7.7.9
   UTP + Glucose-1-phosphate <-> PPi + UDP-glucose  (cytosol)
   Genes: aglF [HBOR_RS18510]
Subsystem: Pentose and glucuronate interconversions

1. ATP:lipoate adenylyltransferase, EC 2.7.7.63
   ATP + Lipoate <-> PPi + Lipoyl-AMP  (cytosol)
   Genes: HBOR_RS12720 and HBOR_RS01915
Subsystem: Lipoic acid metabolism

1. thiosulfate:cyanide sulfurtranserase, EC 2.8.1.1
   HCN + H2S2O3 <-> H+ + Sulfite + Thiocyanate  (cytosol)
   Genes: HBOR_RS12810
Subsystem: Sulfur metabolism

1. Superoxide:superoxide oxidoreductase, EC 1.15.1.1
   2 H+ + 2 O2- -> O2 + H2O2  (cytosol)
   Genes: sod [HBOR_RS06945]
Subsystem: superoxide radicals degradation

1. GTP 7,8-8,9-dihydrolase, EC 3.5.4.16
   H2O + GTP -> Formate + H+ + 7,8-Dihydroneopterin 3'-triphosphate  (cytosol)
   Genes: mptA [HBOR_RS03665]
2. 1,4-dihydroxy-2-naphthoate octaprenyltransferase, EC 2.5.1.74
   1-4-Dihydroxy-2-naphthoate + Farnesylfarnesylgeraniol -> CO2 + PPi + 2-Demethylmenaquinol 8  (cytosol)
Subsystem: superpathway of chorismate metabolism

1. Choline sulfate sulfohydrolase, EC 3.1.6.6
   H2O + Choline sulfate -> Sulfate + H+ + Choline  (cytosol)
   Genes: HBOR_RS00750 and HBOR_RS18545 and HBOR_RS18330 and HBOR_RS15205 and HBOR_RS18315
Subsystem: choline-O-sulfate degradation

1. 6-Amino-2-oxohexanoate cyclation
   2-Oxo-6-aminocaproate -> H2O + H+ + delta1-Piperideine-2-carboxylate  (cytosol)
2. Butanoyl-CoA:(acceptor) 2,3-oxidoreductase, EC 1.3.1.44, 1.3.8.1
   NADH + H+ + Crotonyl-CoA -> NAD + Butyryl-CoA  (cytosol)
   Genes: HBOR_RS05690 and HBOR_RS08980 and HBOR_RS18780 and HBOR_RS09850 and HBOR_RS10135
Subsystem: Lysine degradation

1. UDPglucose 4-epimerase, EC 5.1.3.2
   UDP-glucose <-> UDP-galactose  (cytosol)
   Genes: HBOR_RS08210 and HBOR_RS16920 and HBOR_RS15235 and HBOR_RS07965 and HBOR_RS09975 and HBOR_RS13745 and HBOR_RS08205 and azf [HBOR_RS13180]
Subsystem: Galactose metabolism

1. fumarate reductase, EC 1.3.99.1
   Fumarate + Menaquinol 8 <-> Succinate + Menaquinone 8  (cytosol)
   Genes: HBOR_RS06215 or HBOR_RS06225 or (HBOR_RS06220 and HBOR_RS06215)
2. fumarate reductase, EC 1.3.99.1
   Fumarate + 2-Demethylmenaquinol 8 <-> Succinate + 2-Demethylmenaquinone 8  (cytosol)
   Genes: HBOR_RS06215 or HBOR_RS06225 or (HBOR_RS06220 and HBOR_RS06215)
Subsystem: Citric Acid Cycle

1. NADH dehydrogenase (ubiquinone-8 & 3.5 protons), EC 1.6.5.3
   NADH [cytosol] + 4.5 H+ [cytosol] + Ubiquinone-8 [cytosol] <-> NAD [cytosol] + 3.5 H+ [extracellular space] + Ubiquinol-8 [cytosol]
   Genes: HBOR_RS02090 or (HBOR_RS10315 and HBOR_RS10310 and HBOR_RS12830 and HBOR_RS10345 and HBOR_RS10355 and HBOR_RS10360 and HBOR_RS08550 and nuoK [HBOR_RS10325] and HBOR_RS10340 and nuoL [HBOR_RS10320] and HBOR_RS10350 and HBOR_RS10335)
Subsystem: Oxidoreduction of electron transfer metabolites

1. Farnesyl diphosphate:Isopentenyl diphosphate farnesyl cistransferase, EC 2.5.1.-
   Isopentenyldiphosphate + Farnesyldiphosphate -> PPi + H+ + trans,trans,cis-Geranylgeranyl diphosphate  (cytosol)
   Genes: HBOR_RS03530
Subsystem: rubber biosynthesis

1. D-Amino acid dehydrogenase, EC 1.4.99.1
   H2O + FAD + H+ + D-Alanine <-> NH3 + Pyruvate + FADH2  (cytosol)
   Genes: HBOR_RS01265
Subsystem: Alanine and Aspartate Metabolism

1. acyl-CoA dehydrogenase (hexadecanoyl-CoA)
   NADH + H+ + (2E)-Hexadecenoyl-CoA -> NAD + Palmitoyl-CoA  (cytosol)
   Genes: HBOR_RS05690 and HBOR_RS08980 and HBOR_RS18780 and HBOR_RS09850 and HBOR_RS10135
Subsystem: Lipids

1. glutathione gamma-glutamylaminopeptidase, EC 2.3.2.2, 3.4.19.13
   H2O + GSH <-> L-Glutamate + Cys-Gly  (cytosol)
   Genes: ggt [HBOR_RS02825]
2. L-cysteinylglycine dipeptidase, EC 3.4.11.1, 3.4.11.2, 3.4.11.23
   H2O + Cys-Gly <-> Glycine + L-Cysteine  (cytosol)
   Genes: map [HBOR_RS04705] or HBOR_RS16935
Subsystem: Glutathione metabolism

1. rxn11040, EC 1.1.1.343, 1.1.1.44
   NAD + 6-Phospho-D-gluconate <-> NADH + CO2 + D-Ribulose5-phosphate  (cytosol)
   Genes: gnd [HBOR_RS01815]
Subsystem: heterolactic fermentation

1. S-adenosyl-L-methionine:uroporphyrinogen-III C-methyltransferase, EC 2.1.1.107
   S-Adenosyl-L-methionine + UroporphyrinogenIII <-> S-Adenosyl-homocysteine + H+ + Precorrin 1  (cytosol)
   Genes: cobA [HBOR_RS00685]
2. S-adenosyl-L-methionine:precorrin-1 C-methyltransferase, EC 2.1.1.107
   S-Adenosyl-L-methionine + Precorrin 1 <-> S-Adenosyl-homocysteine + Precorrin 2  (cytosol)
   Genes: cobA [HBOR_RS00685]
Subsystem: adenosylcobalamin biosynthesis II (aerobic)

1. Acetoacetate:CoA ligase (AMP-forming), EC 6.2.1.16
   ATP + CoA + Acetoacetate -> PPi + AMP + H+ + Acetoacetyl-CoA  (cytosol)
   Genes: HBOR_RS07135 and HBOR_RS11220 and HBOR_RS02485 and HBOR_RS18785 and HBOR_RS14565
Subsystem: Butanoate metabolism

1. dihydronicotinamide adenine dinucleotide-coenzyme Q reductase, EC 1.6.5.2, 1.6.5.3, 1.6.5.9
   NADH + H+ + Ubiquinone-8 -> NAD + Ubiquinol-8  (cytosol)
   Genes: HBOR_RS08760 and HBOR_RS07945
2. fumarate reductase complex (i.e. FRD, involved in anaerobic respiration, repressed in aerobic respiration), EC 1.3.5.1, 1.3.99.1
   Succinate + Ubiquinone-8 <-> Fumarate + Ubiquinol-8  (cytosol)
   Genes: HBOR_RS06215 or HBOR_RS06225 or (HBOR_RS06220 and HBOR_RS06215)
Subsystem: aerobic respiration I (cytochrome c)

1. acetyl-CoA:acetoin O-acetyltransferase, EC 2.3.1.190
   NAD + CoA + ACTN <-> NADH + Acetyl-CoA + H+ + Acetaldehyde  (cytosol)
   Genes: pdhA [HBOR_RS01440] and lpdA [HBOR_RS18205] and HBOR_RS01430
Subsystem: acetoin degradation

1. UDP-N-acetyl-D-glucosamine:undecaprenyl-phosphate N-acetyl-D-glucosamine phosphotransferase, EC 2.7.8.33
   UDP-N-acetylglucosamine + Undecaprenylphosphate <-> UMP + Undecaprenyl diphospho N-acetyl-glucosamine  (cytosol)
   Genes: HBOR_RS01515 and HBOR_RS19040
Subsystem: enterobacterial common antigen biosynthesis

1. trans-2-hexenoyl-CoA  reductase (NAD+), EC 1.3.1.44
   NADH + H+ + (2E)-Hexenoyl-CoA -> NAD + Hexanoyl-CoA  (cytosol)
   Genes: HBOR_RS05690 and HBOR_RS08980 and HBOR_RS18780 and HBOR_RS09850 and HBOR_RS10135
Subsystem: pyruvate fermentation to hexanol (engineered)

1. acyl-coenzyme A ligase, EC 6.2.1.3
   ATP + CoA + ocdca -> PPi + AMP + H+ + strcoa  (cytosol)
   Genes: HBOR_RS07135 and HBOR_RS11220 and HBOR_RS02485 and HBOR_RS18785 and HBOR_RS14565
2. acyl-coenzyme A ligase, EC 6.2.1.3
   ATP + CoA + Myristic acid -> PPi + AMP + H+ + Myristoyl-CoA  (cytosol)
   Genes: HBOR_RS07135 and HBOR_RS11220 and HBOR_RS02485 and HBOR_RS18785 and HBOR_RS14565
Subsystem: long-chain fatty acid activation

1. 3-Hydroxy-2-methylpropanoate:NAD+ oxidoreductase, EC 1.1.1.31
   NAD + 3-Hydroxyisobutyrate <-> NADH + H+ + 3-Oxo-2-methylpropanoate  (cytosol)
   Genes: HBOR_RS18430 and HBOR_RS08650 and HBOR_RS17055 and HBOR_RS06250
2. 3-isopropylmalate dehydrogenase
   NAD + 2-Isopropylmalate -> NADH + CO2 + 4MOP  (cytosol)
Subsystem: Valine, leucine, and isoleucine metabolism

1. 2-oxoglutarate synthase (rev), EC 1.2.7.3
   CO2 + H+ + Succinyl-CoA + Reducedferredoxin <-> CoA + 2-Oxoglutarate + Oxidizedferredoxin  (cytosol)
   Genes: (HBOR_RS11265 and HBOR_RS09250) or (HBOR_RS09255 and HBOR_RS11270)
Subsystem: Central Metabolism

1. Succinate:(acceptor) oxidoreductase, EC 1.3.99.1
   Fumarate + FADH2 -> FAD + Succinate + H+  (cytosol)
   Genes: HBOR_RS06225 or (HBOR_RS06220 and HBOR_RS06215)
Subsystem: Carbon fixation pathways in prokaryotes

1. potassium transport out via proton antiport, EC 2.A.37.-.-
   H+ [extracellular space] + K+ [cytosol] <-> H+ [cytosol] + K+ [extracellular space]
   Genes: (HBOR_RS10805 and HBOR_RS10815) or (HBOR_RS03135 and HBOR_RS02480 and HBOR_RS02370 and HBOR_RS16175 and trkA [HBOR_RS10820] and HBOR_RS14795 and HBOR_RS10800)
Subsystem: Channel-type facilitator

1. AMID5, EC 3.5.1.4
   H2O + Acrylamide -> NH3 + Acrylate  (cytosol)
   Genes: HBOR_RS02055
Subsystem: Styrene degradation

1. adenylate kinase (Inorganic triphosphate)
   AMP + Triphosphate <-> ADP + PPi  (cytosol)
   Genes: HBOR_RS04425
Subsystem: Nucleotide Metabolism

1. (S)-dihydroorotate:quinone oxidoreductase, EC 1.3.3.1, 1.3.5.2
   S-Dihydroorotate + Ubiquinone-8 -> Orotate + Ubiquinol-8  (cytosol)
   Genes: HBOR_RS01520
Subsystem: superpathway of histidine, purine, and pyrimidine biosynthesis

1. fatty-acid--CoA ligase (octadecenoate)
   ATP + CoA + octadecenoate -> PPi + AMP + Octadecenoyl-CoA  (cytosol)
   Genes: HBOR_RS07135 and HBOR_RS11220 and HBOR_RS02485 and HBOR_RS18785 and HBOR_RS14565
Subsystem: Fatty acid activation

1. diaminopimelate dehydrogenase
   NADPH + NH3 + 2 H+ + tetrahydrodipicolinate -> NADP + meso-2,6-Diaminopimelate  (cytosol)
Subsystem: Threonine and Lysine Metabolism

1. heptosyltransferase I (LPS core synthesis), EC 2.4.-.-
   3 H+ + kdo2-lipid a + ADP-L-glycero-D-manno-heptose -> ADP + heptosyl-kdo2-lipidA  (cytosol)
2. heptosyltransferase II (LPS core synthesis), EC 2.-.-.-
   ADP-L-glycero-D-manno-heptose + heptosyl-kdo2-lipidA -> ADP + heptosyl-heptosyl-kdo2-lipidA  (cytosol)
Subsystem: Lipid A-core biosynthesis (E. coli K-12)

1. D-AlanineD-Alanine ligase (ADP-forming), EC 6.3.2.4
   ATP + 2 D-Alanine -> ADP + Phosphate + H+ + Ala-Ala  (cytosol)
Subsystem: D-Alanine metabolism

1. Fatty acid biosynthesis (n-C18:0)
   16 NADPH + 15 H+ + Acetoacetyl-ACP + 7 Malonyl-acyl-carrierprotein- -> 8 H2O + 16 NADP + 7 CO2 + 7 ACP + Octadecanoyl-ACP  (cytosol)
Subsystem: Fatty acid synthesis

1. D-arabinose-5-phosphate aldose-ketose-isomerase, EC 5.3.1.13
   D-Ribulose5-phosphate -> D-Arabinose5-phosphate  (cytosol)
Subsystem: superpathway of (Kdo)2-lipid A biosynthesis

1. 4-Hydroxybenzaldehyde:NADP+ oxidoreductase, EC 1.2.1.7
   H2O + NADP + p-Hydroxybenzaldehyde -> NADPH + 2 H+ + 4-Hydroxybenzoate  (cytosol)
Subsystem: Toluene degradation

1. L-Aspartate-4-semialdehyde hydro-lyase (adding pyruvate and cyclizing), EC 4.2.1.52
   Pyruvate + L-Aspartate4-semialdehyde -> 2 H2O + H+ + Dihydrodipicolinate  (cytosol)
Subsystem: L-lysine biosynthesis I

1. trans-hexaprenyltranstransferase, EC 2.5.1.-, 2.5.1.30
   Isopentenyldiphosphate + all-trans-Hexaprenyl diphosphate -> PPi + H+ + all-trans-Heptaprenyl diphosphate  (cytosol)
Subsystem: Teichoic acid biosynthesis